Organism: Sorghum bicolor
Source: MapMan bin assignment (PLAZA 5.0)

Genes assigned to this bin (8):
- LOC110431341 (E3 ubiquitin-protein ligase RGLG2-like)
- LOC110434115 (E3 ubiquitin-protein ligase RGLG3)
- LOC8055229 (E3 ubiquitin-protein ligase RGLG2)
- LOC8061672 (E3 ubiquitin-protein ligase RGLG1)
- LOC8076530 (E3 ubiquitin-protein ligase RGLG4)
- LOC8078706 (E3 ubiquitin-protein ligase RGLG2)
- LOC8155555 (E3 ubiquitin-protein ligase RGLG2)
- Sobic.K001000

MapMan bin: Protein homeostasis > ubiquitin-proteasome system > ubiquitin-fold protein conjugation > ubiquitin conjugation (ubiquitylation) > polyubiquitination > ligating E3 protein (RGLG)
Identifier: 19.2.2.1.5.2
Parent bin: Protein homeostasis > ubiquitin-proteasome system > ubiquitin-fold protein conjugation > ubiquitin conjugation (ubiquitylation) > polyubiquitination
